L-proline biosynthesis in Microvirga mediterraneensis

Class: Amino-acid biosynthesis. Proteins placed by automatic annotation (unreviewed entries).

Sub-pathway: L-glutamate 5-semialdehyde from L-glutamate
Step 1 of 2: glutamate 5-kinase (EC 2.7.2.11). Genes: proB (H0S73_05845, A0A838BKM7)
  L-glutamate + ATP = L-glutamyl 5-phosphate + ADP [RHEA:14877]
Step 2 of 2: glutamate-5-semialdehyde dehydrogenase (EC 1.2.1.41). Genes: proA (H0S73_05840, A0A838BJI3)
  L-glutamate 5-semialdehyde + phosphate + NADP(+) = L-glutamyl 5-phosphate + NADPH + H(+) [RHEA:19541]

Sub-pathway: L-proline from L-glutamate 5-semialdehyde
Step 1 of 1: pyrroline-5-carboxylate reductase (EC 1.5.1.2). Genes: proC (H0S73_20445, A0A838BSV9)
  L-proline + NAD(+) = (S)-1-pyrroline-5-carboxylate + NADH + 2 H(+) [RHEA:14105]
  L-proline + NADP(+) = (S)-1-pyrroline-5-carboxylate + NADPH + 2 H(+) [RHEA:14109]

Not placed at a step:
Other members. Genes: rocD (H0S73_12160, A0A838BNF1)
